Organism: Mus musculus (translated from human by orthology)

Regulation collected from pathway and interaction resources:
Pou5f1 (POU domain, class 5, transcription factor 1) induces transcription of [this gene product] [ExTRI, NTNU.Curated, SIGNOR; PMID 16846370, 17068183, 18366076]
Sox2 induces transcription of [this gene product] [ExTRI, NTNU.Curated; PMID 16846370, 18366076]
Nanog (Homeobox protein NANOG) induces transcription of [this gene product] [ExTRI, NTNU.Curated; PMID 16846370]
Binding partners, no direction known: Crk [HINT, HPRD, IntAct, SPIKE; PMID 26871637, 16189514, 16713569]; Dppa2 [HPRD, SPIKE; PMID 16189514]; Emd [HPRD, SPIKE; PMID 16169070]; Ldoc1 [HPRD, HuRI, IntAct, SPIKE; PMID 16189514, 25416956, 32296183]; Sh3gl1 [HINT, HPRD, HuRI, IntAct, Lit-BM-17, SPIKE; PMID 33961781, 16169070, 21516116, 21900206, 32296183, 26186194, 26687479]; Sh3gl3 [HPRD, SPIKE; PMID 16169070, 16713569]; Vim [HPRD, SPIKE; PMID 16169070]

Target: Dppa4
Identifier: Q8CCG4
Protein name: Developmental pluripotency-associated protein 4